# Peroxisome - Maniola jurtina (meadow brown)
KEGG pathway mju04146
Organism: Maniola jurtina (meadow brown) (Eukaryotes > Animals > Insects > Lepidoptera)
Projected from a reference pathway through KEGG orthologs, so not all of it need apply to this organism.
Class: Cellular Processes > Transport and catabolism

## Interactions and regulation (reference wiring, genes placed by orthology)
Pex1 is linked to 123875201 [PEX6] (relation type not given).
Pex7 is linked to Pex5 (relation type not given).
Pex5 is linked to Pex14 (relation type not given).
Pex13 is linked to Pex14 (relation type not given).

## Genes
Pex16 (123880190): peroxisomal membrane protein PEX16 [K13335]
Pex3 (123876626): peroxisomal biogenesis factor 3 [K13336]
Pex19 (123870921): peroxisomal biogenesis factor 19 [K13337]
Pmp70 (123866575): ATP-binding cassette sub-family D member 3 [K05677; EC 7.6.2.4]
Pex1 (123869354): peroxisome biogenesis factor 1 isoform X1 [K13338; EC 3.6.4.-]
123875201: peroxisome assembly factor 2 [K13339; EC 3.6.4.-]
Pex7 (123866663): peroxisomal targeting signal 2 receptor [K13341]
Pex5 (123880943): peroxisomal targeting signal 1 receptor [K13342]
Pex14 (123872804): peroxisomal membrane protein PEX14 isoform X1 [K13343]
Pex13 (123865160): peroxisomal membrane protein PEX13 [K13344]
Pex12 (123871336): peroxisome assembly protein 12 [K13345]
Pex10 (123865256): peroxisome biogenesis factor 10-like [K13346; EC 2.3.2.27]
Pex2 (123867044): peroxisome biogenesis factor 2 [K06664; EC 2.3.2.27, 2.3.2.36]
123880977: peroxisomal membrane protein 2 [K13347]
Mpv17 (123864489): protein Mpv17 [K13348]
123867033: mpv17-like protein 2 [K13348]
123868322: mpv17-like protein 2 [K13348]
123868323: mpv17-like protein 2 [K13348]
123877503: mpv17-like protein [K13348]
123879719: mpv17-like protein 2 [K13348]
123868325: mpv17-like protein isoform X1 [K13349]
Pex11ab (123875971): peroxisomal membrane protein 11B [K13352]
123868773: peroxisomal membrane protein 11C-like [K13353]
123869111: peroxisomal membrane protein 11C-like [K13353]
PMP34 (123868431): peroxisomal membrane protein PMP34 [K13354]
Hacl (123874087): 2-hydroxyacyl-CoA lyase 1 isoform X1 [K12261; EC 4.1.2.63]
Amacr (123881280): alpha-methylacyl-CoA racemase [K01796; EC 5.1.99.4]
123865606: probable phytanoyl-CoA dioxygenase isoform X1 [K00477; EC 1.14.11.18]
123871383: probable peroxisomal acyl-coenzyme A oxidase 1 isoform X1 [K00232; EC 1.3.3.6]
123871401: probable peroxisomal acyl-coenzyme A oxidase 1 [K00232; EC 1.3.3.6]
123871419: probable peroxisomal acyl-coenzyme A oxidase 1 [K00232; EC 1.3.3.6]
ACOX1 (123871422): probable peroxisomal acyl-coenzyme A oxidase 1 [K00232; EC 1.3.3.6]
123871449: probable peroxisomal acyl-coenzyme A oxidase 1 [K00232; EC 1.3.3.6]
123871620: probable peroxisomal acyl-coenzyme A oxidase 1 [K00232; EC 1.3.3.6]
123871629: probable peroxisomal acyl-coenzyme A oxidase 1 [K00232; EC 1.3.3.6]
Acox3 (123879104): peroxisomal acyl-coenzyme A oxidase 3 [K00232; EC 1.3.3.6]
123881240: peroxisomal acyl-coenzyme A oxidase 3 [K00232; EC 1.3.3.6]
123875458: peroxisomal multifunctional enzyme type 2-like [K12405; EC 1.1.1.-, 4.2.1.107, 4.2.1.119]
ScpX (123873995): sterol carrier protein 2 [K08764; EC 2.3.1.176]
123878175: delta(3,5)-Delta(2,4)-dienoyl-CoA isomerase, mitochondrial [K12663; EC 5.3.3.21]
ABCD (123877164): ATP-binding cassette sub-family D member [K05676; EC 7.6.2.4]
Acsl (123869220): long-chain-fatty-acid--CoA ligase 4 isoform X1 [K01897; EC 6.2.1.3]
123873607: long-chain-fatty-acid--CoA ligase 5 isoform X1 [K01897; EC 6.2.1.3]
Dci (123868451): enoyl-CoA delta isomerase 3, peroxisomal [K13239; EC 5.3.3.8]
123870979: acyl-coenzyme A diphosphatase NUDT19-like [K13355; EC 3.6.1.77]
CRAT (123864314): carnitine O-acetyltransferase-like isoform X1 [K00624; EC 2.3.1.7]
Dhap-at (123875025): dihydroxyacetone phosphate acyltransferase isoform X1 [K00649; EC 2.3.1.42]
Agps (123872025): alkyldihydroxyacetonephosphate synthase isoform X1 [K00803; EC 2.5.1.26]
123869317: putative fatty acyl-CoA reductase CG5065 [K13356; EC 1.2.1.84]
123870650: putative fatty acyl-CoA reductase CG8306 [K13356; EC 1.2.1.84]
123870746: putative fatty acyl-CoA reductase CG5065 [K13356; EC 1.2.1.84]
123870912: fatty acyl-CoA reductase wat-like [K13356; EC 1.2.1.84]
123870913: fatty acyl-CoA reductase wat-like [K13356; EC 1.2.1.84]
123870915: fatty acyl-CoA reductase 1 [K13356; EC 1.2.1.84]
123870916: putative fatty acyl-CoA reductase CG5065 [K13356; EC 1.2.1.84]
123870918: putative fatty acyl-CoA reductase CG5065 [K13356; EC 1.2.1.84]
123870919: fatty acyl-CoA reductase 1-like [K13356; EC 1.2.1.84]
123871004: uncharacterized protein LOC123871004 [K13356; EC 1.2.1.84]
123871031: fatty acyl-CoA reductase wat-like isoform X1 [K13356; EC 1.2.1.84]
123871032: fatty acyl-CoA reductase 1-like [K13356; EC 1.2.1.84]
123871035: fatty acyl-CoA reductase 1-like [K13356; EC 1.2.1.84]
123871036: fatty acyl-CoA reductase 1-like [K13356; EC 1.2.1.84]
123871041: fatty acyl-CoA reductase 1-like [K13356; EC 1.2.1.84]
123871418: putative fatty acyl-CoA reductase CG5065 [K13356; EC 1.2.1.84]
123879730: putative fatty acyl-CoA reductase CG5065 [K13356; EC 1.2.1.84]
123880214: putative fatty acyl-CoA reductase CG5065 [K13356; EC 1.2.1.84]
123880802: putative fatty acyl-CoA reductase CG5065 [K13356; EC 1.2.1.84]
Mk (123871490): mevalonate kinase [K00869; EC 2.7.1.36]
Mpk (123874450): phosphomevalonate kinase isoform X1 [K13273; EC 2.7.4.2]
123872454: serine--pyruvate aminotransferase, mitochondrial-like [K00830; EC 2.6.1.44, 2.6.1.45, 2.6.1.51]
123872455: serine--pyruvate aminotransferase, mitochondrial-like [K00830; EC 2.6.1.44, 2.6.1.45, 2.6.1.51]
Daao2 (123874549): D-aspartate oxidase [K00273; EC 1.4.3.3]
Daao1 (123868934): D-aspartate oxidase [K00272; EC 1.4.3.1]
123864311: isocitrate dehydrogenase [NADP] cytoplasmic-like [K00031; EC 1.1.1.42]
Idh (123880921): isocitrate dehydrogenase [NADP] cytoplasmic [K00031; EC 1.1.1.42]
123869443: spermine oxidase-like [K00308; EC 1.5.3.13]
Hmgc (123873312): hydroxymethylglutaryl-CoA lyase, mitochondrial isoform X1 [K01640; EC 4.1.3.4]
Hao (123864317): hydroxyacid oxidase 1 [K11517; EC 1.1.3.15]
123866705: catalase-like [K03781; EC 1.11.1.6]
123866706: catalase-like [K03781; EC 1.11.1.6]
123866707: catalase-like [K03781; EC 1.11.1.6]
123866709: catalase-like [K03781; EC 1.11.1.6]
123866710: catalase-like [K03781; EC 1.11.1.6]
123866787: catalase-like isoform X1 [K03781; EC 1.11.1.6]
123866788: catalase-like [K03781; EC 1.11.1.6]
123866789: catalase-like [K03781; EC 1.11.1.6]
123866790: catalase-like [K03781; EC 1.11.1.6]
123868710: peroxisomal catalase 1-like [K03781; EC 1.11.1.6]
123869066: peroxisomal catalase 1-like [K03781; EC 1.11.1.6]
123870148: vegetative catalase-like [K03781; EC 1.11.1.6]
123870149: vegetative catalase-like [K03781; EC 1.11.1.6]
123870150: vegetative catalase-like [K03781; EC 1.11.1.6]
123870500: peroxisomal catalase 1-like [K03781; EC 1.11.1.6]
123870501: peroxisomal catalase 1-like [K03781; EC 1.11.1.6]
123870503: catalase-like [K03781; EC 1.11.1.6]
Cat (123880263): catalase [K03781; EC 1.11.1.6]
Prx5 (123869905): peroxiredoxin-5, mitochondrial [K11187; EC 1.11.1.24]
Sod1 (123870597): superoxide dismutase [Cu-Zn] [K04565; EC 1.15.1.1]
123872645: superoxide dismutase [Cu-Zn], chloroplastic-like [K04565; EC 1.15.1.1]
123881136: superoxide dismutase [Cu-Zn]-like isoform X1 [K04565; EC 1.15.1.1]
Time (123881140): superoxide dismutase [Cu-Zn] 2-like [K04565; EC 1.15.1.1]
Sod2 (123873801): superoxide dismutase [Mn], mitochondrial [K04564; EC 1.15.1.1]
Jafrac1 (123864512): peroxiredoxin 1 isoform X1 [K13279; EC 1.11.1.24]
ry (123869419): xanthine dehydrogenase [K00106; EC 1.17.1.4, 1.17.3.2]
Xdh2 (123869421): xanthine dehydrogenase-like [K00106; EC 1.17.1.4, 1.17.3.2]
123872921: indole-3-acetaldehyde oxidase-like [K00106; EC 1.17.1.4, 1.17.3.2]
123872923: indole-3-acetaldehyde oxidase-like [K00106; EC 1.17.1.4, 1.17.3.2]
123873115: xanthine dehydrogenase/oxidase-like [K00106; EC 1.17.1.4, 1.17.3.2]
123873116: xanthine dehydrogenase 1-like [K00106; EC 1.17.1.4, 1.17.3.2]
123873117: xanthine dehydrogenase/oxidase-like [K00106; EC 1.17.1.4, 1.17.3.2]
123873118: xanthine dehydrogenase-like [K00106; EC 1.17.1.4, 1.17.3.2]
123873119: indole-3-acetaldehyde oxidase-like [K00106; EC 1.17.1.4, 1.17.3.2]
123873120: xanthine dehydrogenase 1-like [K00106; EC 1.17.1.4, 1.17.3.2]
123873121: xanthine dehydrogenase-like [K00106; EC 1.17.1.4, 1.17.3.2]
123873139: probable aldehyde oxidase gad-3 [K00106; EC 1.17.1.4, 1.17.3.2]
123873140: LOW QUALITY PROTEIN: xanthine dehydrogenase/oxidase-like [K00106; EC 1.17.1.4, 1.17.3.2]
123873263: indole-3-acetaldehyde oxidase-like [K00106; EC 1.17.1.4, 1.17.3.2]
123873299: xanthine dehydrogenase-like isoform X1 [K00106; EC 1.17.1.4, 1.17.3.2]
123873431: indole-3-acetaldehyde oxidase-like [K00106; EC 1.17.1.4, 1.17.3.2]
Dhrs4 (123868278): dehydrogenase/reductase SDR family member 4 [K11147; EC 1.1.-.-]
